# Tryptophan metabolism - Pantoea alfalfae
KEGG pathway palf00380
Organism: Pantoea alfalfae (Prokaryotes > Bacteria > Enterobacteria > Pantoea)
Genes are placed on KEGG's reference pathway by orthology. The organism may not use every step.
Class: Metabolism > Amino acid metabolism

## Reactions
  3-Hydroxyanthranilate => Cinnavalininate. 2 3-Hydroxyanthranilate + 4 Oxygen <=> Cinnavalininate + 2 Superoxide + 2 Hydrogen peroxide + 2 H+ (R02670, EC 1.11.1.21, 1.11.1.6). Catalysed by catalase: katE (K6R05_10285); catalase-peroxidase: katG (K6R05_06930).
  Indolepyruvate => Indole-3-acetaldehyde. Indolepyruvate <=> Indole-3-acetaldehyde + CO2 (R01974, EC 4.1.1.74). Catalysed by indolepyruvate decarboxylase: ipdC (K6R05_05630).
  Indole-3-acetaldehyde => Indole-3-acetate. Indole-3-acetaldehyde + NAD+ + H2O <=> Indole-3-acetate + NADH + H+ (R02678, EC 1.2.1.3). Catalysed by aldehyde dehydrogenase (NAD+): K6R05_07175.
  2-Oxoadipate => Glutaryl-CoA. 2-Oxoadipate + CoA + NAD+ <=> Glutaryl-CoA + CO2 + NADH + H+ (R01933, EC 1.2.1.-). Catalysed by dihydrolipoyl dehydrogenase: lpdA (K6R05_15435); 2-oxoglutarate dehydrogenase E2 component (dihydrolipoamide succinyltransferase): odhB (K6R05_13450).
  Crotonoyl-CoA => (S)-3-Hydroxybutanoyl-CoA. (S)-3-Hydroxybutanoyl-CoA <=> Crotonoyl-CoA + H2O (R03026, EC 4.2.1.17). Catalysed by 3-hydroxyacyl-CoA dehydrogenase / enoyl-CoA hydratase / 3-hydroxybutyryl-CoA epimerase: fadJ (K6R05_05835); 3-hydroxyacyl-CoA dehydrogenase / enoyl-CoA hydratase / 3-hydroxybutyryl-CoA epimerase / enoyl-CoA isomerase: fadB (K6R05_17725).
  (S)-3-Hydroxybutanoyl-CoA => Acetoacetyl-CoA. (S)-3-Hydroxybutanoyl-CoA + NAD+ <=> Acetoacetyl-CoA + NADH + H+ (R01975, EC 1.1.1.35). Catalysed by 3-hydroxyacyl-CoA dehydrogenase / enoyl-CoA hydratase / 3-hydroxybutyryl-CoA epimerase: fadJ; 3-hydroxyacyl-CoA dehydrogenase / enoyl-CoA hydratase / 3-hydroxybutyryl-CoA epimerase / enoyl-CoA isomerase: fadB.
  5-Hydroxyindoleacetaldehyde => 5-Hydroxyindoleacetate. 5-Hydroxyindoleacetaldehyde + NAD+ + H2O <=> 5-Hydroxyindoleacetate + H+ + NADH (R04903, EC 1.2.1.3). Catalysed by aldehyde dehydrogenase (NAD+): K6R05_07175.
